# MAPK signaling pathway - plant - Bathycoccus prasinos
KEGG pathway bpg04016
Organism: Bathycoccus prasinos (Eukaryotes > Plants > Green algae > Mamiellophyceae)
Derived from the reference map by orthology, which does not show that the pathway is active here.
Class: Environmental Information Processing > Signal transduction

Interactions and regulation (reference wiring, genes placed by orthology)
- Key: -> activation, -| inhibition, => induced expression, =| repressed expression, --- binding, -+- dissociation, ..> indirect effect, -/- lost interaction, ... state change.
- Bathy12g03760 [ndk]/Bathy13g00160 [ndk] -> Bathy10g00490 [MPK6] (phosphorylation)

Genes
- Bathy10g00490: hypothetical protein [K14512; EC 2.7.11.24]
- Bathy12g03760: hypothetical protein [K00940; EC 2.7.4.6]
- Bathy13g00160: nucleoside diphosphate kinase [K00940; EC 2.7.4.6]
- Bathy07g03530: hypothetical protein [K14510; EC 2.7.11.1]
- Bathy09g02220: hypothetical protein [K20726]
- Bathy02g02130: copper-transporting ATPase 1 [K17686; EC 7.2.2.8]
- Bathy03g04520: hypothetical protein [K17686; EC 7.2.2.8]
- Bathy04g03870: p-type ATPase superfamily [K17686; EC 7.2.2.8]
- Bathy13g00980: copper-translocating P-type ATPase [K17686; EC 7.2.2.8]
- Bathy08g01350: hypothetical protein [K14498; EC 2.7.11.1]
- Bathy14g00730: hypothetical protein [K14498; EC 2.7.11.1]
- Bathy01g04000: calmodulin [K02183]
- Bathy09g01380: hypothetical protein [K02183]
